Capsule polysaccharide biosynthesis in Lentilactobacillus otakiensis DSM 19908 = JCM 15040

Class: Capsule biogenesis. Proteins placed by automatic annotation (unreviewed entries).

Member: non-specific protein-tyrosine kinase (EC 2.7.10.2). Genes: LOT_2246 (S4NUV6)
  L-tyrosyl-[protein] + ATP = O-phospho-L-tyrosyl-[protein] + ADP + H(+) [RHEA:10596]
